Ether lipid metabolism - Loxodonta africana (African savanna elephant)
KEGG pathway lav00565
Organism: Loxodonta africana (African savanna elephant) (Eukaryotes > Animals > Mammals > Proboscidea)
Genes are placed on KEGG's reference pathway by orthology. The organism may not use every step.
Class: Metabolism > Lipid metabolism

[Reactions]
  1-(1-Alkenyl)-sn-glycero-3-phosphocholine => sn-Glycero-3-phosphocholine. 1-(1-Alkenyl)-sn-glycero-3-phosphocholine + H2O <=> Aldehyde + sn-Glycero-3-phosphocholine (R02745, EC 3.3.2.2). Catalysed by alkenylglycerophosphocholine hydrolase: TMEM86A (100667115), TMEM86B (100671261).
  sn-Glycero-3-phosphoethanolamine => 1-(1-Alkenyl)-sn-glycero-3-phosphoethanolamine. 1-(1-Alkenyl)-sn-glycero-3-phosphoethanolamine + H2O <=> Aldehyde + sn-Glycero-3-phosphoethanolamine (R03415, EC 3.3.2.2). Catalysed by alkenylglycerophosphocholine hydrolase: TMEM86A, TMEM86B.
  1-(1-Alkenyl)-sn-glycero-3-phosphoethanolamine => O-1-Alk-1-enyl-2-acyl-sn-glycero-3-phosphoethanolamine. Acyl-CoA + 1-(1-Alkenyl)-sn-glycero-3-phosphoethanolamine <=> CoA + O-1-Alk-1-enyl-2-acyl-sn-glycero-3-phosphoethanolamine (R04413, EC 2.3.1.121). Catalysed by lysophospholipid acyltransferase: LPCAT4 (100654157).
  O-1-Alk-1-enyl-2-acyl-sn-glycero-3-phosphoethanolamine => 1-(1-Alkenyl)-sn-glycero-3-phosphoethanolamine. O-1-Alk-1-enyl-2-acyl-sn-glycero-3-phosphoethanolamine + H2O <=> 1-(1-Alkenyl)-sn-glycero-3-phosphoethanolamine + Carboxylate (R07379, EC 3.1.1.4). Catalysed by secretory phospholipase A2: PLA2G3 (100656623), PLA2G12A (100660480), PLA2G12B (100662745), PLA2G2C (100670906), PLA2G2F (100671190), PLA2G2D (100671475), PLA2G5 (100671761), 100672052, 100672344, PLA2G2E (100672917), PLA2G1B (100675231), PLA2G2A (104846176), PLA2G10 (111752704); phospholipase B1, membrane-associated: PLB1 (100653651); cytosolic phospholipase A2: PLA2G4A (100658490), PLA2G4E (100667057), PLA2G4D (100675131), PLA2G4F (100675410), PLA2G4B (111753010); calcium-independent phospholipase A2: PLA2G6 (100665160); HRAS-like suppressor 3: 100666679, 100667251.
  1-(1-Alkenyl)-sn-glycero-3-phosphoethanolamine => 1-(1-Alkenyl)-sn-glycerol. 1-(1-Alkenyl)-sn-glycero-3-phosphoethanolamine + H2O <=> 1-(1-Alkenyl)-sn-glycerol + Ethanolamine phosphate (R07380, EC 3.1.4.-). Catalysed by ectonucleotide pyrophosphatase/phosphodiesterase family member 6: ENPP6 (100671680).
  1-(1-Alkenyl)-sn-glycero-3-phosphoethanolamine => 1-(1-Alkenyl)-sn-glycero-3-phosphate. 1-(1-Alkenyl)-sn-glycero-3-phosphoethanolamine + H2O <=> 1-(1-Alkenyl)-sn-glycero-3-phosphate + Ethanolamine (R07388, EC 3.1.4.39). Catalysed by ectonucleotide pyrophosphatase/phosphodiesterase family member 2: ENPP2 (100659415); lysophospholipase D: GDPD1 (100656702), GDPD3 (100658518).
  O-1-Alk-1-enyl-2-acyl-sn-glycero-3-phosphoethanolamine <=> 1-Alkenyl-2-acylglycerol. O-1-Alk-1-enyl-2-acyl-sn-glycero-3-phosphoethanolamine + CMP <=> 1-Alkenyl-2-acylglycerol + CDP-ethanolamine (R07384, EC 2.7.8.1). Catalysed by ethanolaminephosphotransferase: SELENOI (100671659); choline/ethanolamine phosphotransferase: CEPT1 (100674609).
  O-1-Alk-1-enyl-2-acyl-sn-glycero-3-phosphoethanolamine => 2-Acyl-1-(1-alkenyl)-sn-glycero-3-phosphate. O-1-Alk-1-enyl-2-acyl-sn-glycero-3-phosphoethanolamine + H2O <=> 2-Acyl-1-(1-alkenyl)-sn-glycero-3-phosphate + Ethanolamine (R07385, EC 3.1.4.4). Catalysed by phospholipase D1/2: PLD2 (100658318), PLD1 (100660595); phospholipase D3/4: PLD4 (100660763), PLD3 (100663751).
  1-Alkyl-2-acetyl-sn-glycerol => 2-Acetyl-1-alkyl-sn-glycero-3-phosphocholine. CDP-choline + 1-Alkyl-2-acetyl-sn-glycerol <=> CMP + 2-Acetyl-1-alkyl-sn-glycero-3-phosphocholine (R04321, EC 2.7.8.2). Catalysed by diacylglycerol cholinephosphotransferase: CHPT1 (104846858); choline/ethanolamine phosphotransferase: CEPT1.
  2-Acetyl-1-alkyl-sn-glycero-3-phosphocholine => 1-Organyl-2-lyso-sn-glycero-3-phosphocholine. 2-Acetyl-1-alkyl-sn-glycero-3-phosphocholine + H2O <=> 1-Organyl-2-lyso-sn-glycero-3-phosphocholine + Acetate (R04452, EC 3.1.1.47). Catalysed by platelet-activating factor acetylhydrolase: PAFAH2 (100673016), PLA2G7 (100675898); platelet-activating factor acetylhydrolase IB subunit alpha: PAFAH1B1 (100667711); platelet-activating factor acetylhydrolase IB subunit beta/gamma: PAFAH1B2 (100655862), PAFAH1B3 (100670021).
  1-Organyl-2-lyso-sn-glycero-3-phosphocholine => 2-Acetyl-1-alkyl-sn-glycero-3-phosphocholine. Acetyl-CoA + 1-Organyl-2-lyso-sn-glycero-3-phosphocholine <=> CoA + 2-Acetyl-1-alkyl-sn-glycero-3-phosphocholine (R03437, EC 2.3.1.67). Catalysed by lysophosphatidylcholine acyltransferase / lyso-PAF acetyltransferase: 100659656, LPCAT2 (100675219), LPCAT1 (100675458); lysophospholipid acyltransferase: LPCAT4.
  1-Organyl-2-lyso-sn-glycero-3-phosphocholine => 1-Radyl-2-acyl-sn-glycero-3-phosphocholine. Acyl-CoA + 1-Organyl-2-lyso-sn-glycero-3-phosphocholine <=> CoA + 1-Radyl-2-acyl-sn-glycero-3-phosphocholine (R03438, EC 2.3.1.23). Catalysed by lysophosphatidylcholine acyltransferase / lyso-PAF acetyltransferase: 100659656, LPCAT2, LPCAT1.
  1-Radyl-2-acyl-sn-glycero-3-phosphocholine => 1-Organyl-2-lyso-sn-glycero-3-phosphocholine. 1-Radyl-2-acyl-sn-glycero-3-phosphocholine + H2O <=> 1-Organyl-2-lyso-sn-glycero-3-phosphocholine + Carboxylate (R07387, EC 3.1.1.4). Catalysed by secretory phospholipase A2: PLA2G3, PLA2G12A, PLA2G12B, PLA2G2C, PLA2G2F, PLA2G2D, PLA2G5, 100672052, 100672344, PLA2G2E, PLA2G1B, PLA2G2A, PLA2G10; phospholipase B1, membrane-associated: PLB1; cytosolic phospholipase A2: PLA2G4A, PLA2G4E, PLA2G4D, PLA2G4F, PLA2G4B; calcium-independent phospholipase A2: PLA2G6; HRAS-like suppressor 3: 100666679, 100667251.
  2-Acyl-1-alkyl-sn-glycero-3-phosphate => 1-Alkyl-2-acylglycerol. 2-Acyl-1-alkyl-sn-glycero-3-phosphate + H2O <=> 1-Alkyl-2-acylglycerol + Orthophosphate (R04162, EC 3.1.3.4). Catalysed by phospholipid phosphatase: PLPP2 (100666604), PLPP1 (100668340), PLPP3 (100671563).
  1-Alkyl-2-acylglycerol => 1-Alkyl-2-acylglycerophosphoethanolamine. CDP-ethanolamine + 1-Alkyl-2-acylglycerol <=> CMP + 1-Alkyl-2-acylglycerophosphoethanolamine (R06364, EC 2.7.8.1). Catalysed by ethanolaminephosphotransferase: SELENOI; choline/ethanolamine phosphotransferase: CEPT1.
  1-Alkyl-2-acylglycerophosphoethanolamine => O-1-Alk-1-enyl-2-acyl-sn-glycero-3-phosphoethanolamine. 1-Alkyl-2-acylglycerophosphoethanolamine + 2 Ferrocytochrome b5 + Oxygen + 2 H+ <=> O-1-Alk-1-enyl-2-acyl-sn-glycero-3-phosphoethanolamine + 2 Ferricytochrome b5 + 2 H2O (R04571, EC 1.14.19.77). Catalysed by plasmanylethanolamine desaturase: PEDS1 (100660912).
  1-Alkyl-2-acylglycerol => 1-Radyl-2-acyl-sn-glycero-3-phosphocholine. 1-Alkyl-2-acylglycerol + CDP-choline <=> 1-Radyl-2-acyl-sn-glycero-3-phosphocholine + CMP (R07389, EC 2.7.8.2). Catalysed by diacylglycerol cholinephosphotransferase: CHPT1; choline/ethanolamine phosphotransferase: CEPT1.
  1-Alkyl-2-acylglycerol => Galactosyl-1-alkyl-2-acylglycerol. 1-Alkyl-2-acylglycerol + UDP-alpha-D-galactose <=> Galactosyl-1-alkyl-2-acylglycerol + UDP (R10804, EC 2.4.1.47). Catalysed by ceramide galactosyltransferase: UGT8 (100665032).
  Acylglycerone phosphate => O-Alkylglycerone phosphate. Acylglycerone phosphate + Long-chain alcohol <=> O-Alkylglycerone phosphate + Long-chain acid anion (R04311, EC 2.5.1.26). Catalysed by alkyldihydroxyacetonephosphate synthase: AGPS (100654852).
